Pentose phosphate pathway in Micrococcus luteus RIT324w
Subsystem of AGORA2 Micrococcus luteus RIT324w, a genome-scale metabolic model of Micrococcus luteus RIT324w, version 2.01. It holds 16 reactions and 11 genes.
Reactions are grouped by the subsystem they have in other AGORA2 strains.

1. arabinose isomerase, EC 5.3.1.3
   D-Arabinose <-> D-ribulose  (cytoplasm)

2. D-Ribulokinase, EC 2.7.1.47
   ATP + D-ribulose -> ADP + proton + D-ribulose 5-phosphate(2-)  (cytoplasm)

3. Ribulose 5-Phosphate 3-Epimerase, EC 5.1.3.1
   D-ribulose 5-phosphate(2-) <-> D-xylulose 5-phosphate(2-)  (cytoplasm)
   Genes: Micrococcus_luteus_RIT324w__.RAST.CDS.196

4. Transketolase, EC 2.2.1.1
   alpha-D-Ribose 5-phosphate + D-xylulose 5-phosphate(2-) <-> Glyceraldehyde 3-phosphate + Sedoheptulose 7-phosphate  (cytoplasm)
   Genes: Micrococcus_luteus_RIT324w__.RAST.CDS.1145

5. 2-Deoxy-D-ribose-5-phosphate acetaldehyde-lyase, EC 4.1.2.4
   2-deoxy-D-ribose 5-phosphate(2-) <-> Acetaldehyde + Glyceraldehyde 3-phosphate  (cytoplasm)
   Genes: Micrococcus_luteus_RIT324w__.RAST.CDS.2197

6. Transaldolase, EC 2.2.1.2
   Glyceraldehyde 3-phosphate + Sedoheptulose 7-phosphate <-> D-Erythrose 4-phosphate + D-Fructose 6-phosphate  (cytoplasm)
   Genes: Micrococcus_luteus_RIT324w__.RAST.CDS.1146

7. Sedoheptulose 1,7-bisphosphate D-glyceraldehyde-3-phosphate-lyase, EC 4.1.2.13
   Sedoheptulose 1,7-bisphosphate <-> Dihydroxyacetone phosphate + D-Erythrose 4-phosphate  (cytoplasm)
   Genes: Micrococcus_luteus_RIT324w__.RAST.CDS.2173

8. Transketolase, EC 2.2.1.1
   D-Erythrose 4-phosphate + D-xylulose 5-phosphate(2-) <-> D-Fructose 6-phosphate + Glyceraldehyde 3-phosphate  (cytoplasm)
   Genes: Micrococcus_luteus_RIT324w__.RAST.CDS.1145

9. ATPSedoheptulose 7-phosphate 1-phosphotransferase, EC 2.7.1.11
   ATP + Sedoheptulose 7-phosphate -> ADP + proton + Sedoheptulose 1,7-bisphosphate  (cytoplasm)
   Genes: Micrococcus_luteus_RIT324w__.RAST.CDS.2369

10. Ribose-5-Phosphate Isomerase, EC 5.3.1.6
   alpha-D-Ribose 5-phosphate <-> D-ribulose 5-phosphate(2-)  (cytoplasm)
   Genes: Micrococcus_luteus_RIT324w__.RAST.CDS.2009

11. beta-D-Glucose-6-phosphateNADP+ 1-oxoreductase, EC 1.1.1.49
   beta-D-glucose 6-phosphate + Nicotinamide adenine dinucleotide phosphate <-> 6-phospho-D-glucono-1,5-lactone + proton + Nicotinamide adenine dinucleotide phosphate - reduced  (cytoplasm)
   Genes: Micrococcus_luteus_RIT324w__.RAST.CDS.1922 or Micrococcus_luteus_RIT324w__.RAST.CDS.1148

12. glucose 6-phosphate dehydrogenase
   D-Glucose 6-phosphate + Nicotinamide adenine dinucleotide phosphate -> 6-phospho-D-glucono-1,5-lactone + proton + Nicotinamide adenine dinucleotide phosphate - reduced  (cytoplasm)
   Genes: Micrococcus_luteus_RIT324w__.RAST.CDS.1922 or Micrococcus_luteus_RIT324w__.RAST.CDS.1148

13. Phosphogluconate Dehydrogenase, EC 1.1.1.351, 1.1.1.44
   6-Phospho-D-gluconate + Nicotinamide adenine dinucleotide phosphate -> Carbon dioxide + Nicotinamide adenine dinucleotide phosphate - reduced + D-ribulose 5-phosphate(2-)  (cytoplasm)
   Genes: Micrococcus_luteus_RIT324w__.RAST.CDS.22

14. phosphogluconate dehydrogenase, NAD-dependent
   6-Phospho-D-gluconate + Nicotinamide adenine dinucleotide -> Carbon dioxide + Nicotinamide adenine dinucleotide - reduced + D-ribulose 5-phosphate(2-)  (cytoplasm)
   Genes: Micrococcus_luteus_RIT324w__.RAST.CDS.22

15. Phosphoribosylpyrophosphate Synthetase, EC 2.7.6.1
   ATP + alpha-D-Ribose 5-phosphate <-> AMP + proton + 5-Phospho-alpha-D-ribose 1-diphosphate  (cytoplasm)
   Genes: Micrococcus_luteus_RIT324w__.RAST.CDS.2234

16. Xylulokinase, EC 2.7.1.17
   ATP + D-xylulose -> ADP + proton + D-xylulose 5-phosphate(2-)  (cytoplasm)